Pantothenate and CoA biosynthesis - Akkermansia biwaensis
KEGG pathway abiw00770
Organism: Akkermansia biwaensis (Prokaryotes > Bacteria > Verrucomicrobiota > Akkermansia)
Derived from the reference map by orthology, which does not show that the pathway is active here.
Class: Metabolism > Metabolism of cofactors and vitamins

Pantothenate biosynthesis, valine/L-aspartate => pantothenate (module M00119, complete in this genome)
Step 1: L-Valine <=> 3-Methyl-2-oxobutanoic acid. L-Valine + 2-Oxoglutarate <=> 3-Methyl-2-oxobutanoic acid + L-Glutamate (R01214, EC 2.6.1.42). Catalysed by branched-chain amino acid aminotransferase: Abiwalacus_08480.
Step 2: 3-Methyl-2-oxobutanoic acid => 2-Dehydropantoate. 5,10-Methylenetetrahydrofolate + 3-Methyl-2-oxobutanoic acid + H2O <=> Tetrahydrofolate + 2-Dehydropantoate (R01226, EC 2.1.2.11). Catalysed by 3-methyl-2-oxobutanoate hydroxymethyltransferase: Abiwalacus_16400.
Step 3: 2-Dehydropantoate <=> (R)-Pantoate. (R)-Pantoate + NADP+ <=> 2-Dehydropantoate + NADPH + H+ (R02472, EC 1.1.1.169). Catalysed by 2-dehydropantoate 2-reductase: panE (Abiwalacus_19890).
Step 4: New starting compound: L-Aspartate => beta-Alanine. L-Aspartate <=> beta-Alanine + CO2 (R00489, EC 4.1.1.11). Catalysed by aspartate 1-decarboxylase: panD (Abiwalacus_10560).
Step 5: (R)-Pantoate + beta-Alanine => Pantothenate. ATP + (R)-Pantoate + beta-Alanine <=> AMP + Diphosphate + Pantothenate (R02473, EC 6.3.2.1). Catalysed by pantoate--beta-alanine ligase: panC (Abiwalacus_14480).

Further reactions
  D-4'-Phosphopantothenate => (R)-4'-Phosphopantothenoyl-L-cysteine. CTP + D-4'-Phosphopantothenate + L-Cysteine <=> CMP + Diphosphate + (R)-4'-Phosphopantothenoyl-L-cysteine (R04231, EC 6.3.2.5). Catalysed by phosphopantothenoylcysteine decarboxylase / phosphopantothenate---cysteine ligase: Abiwalacus_13770.
  (R)-4'-Phosphopantothenoyl-L-cysteine => Pantetheine 4'-phosphate. (R)-4'-Phosphopantothenoyl-L-cysteine <=> Pantetheine 4'-phosphate + CO2 (R03269, EC 4.1.1.36). Catalysed by phosphopantothenoylcysteine decarboxylase / phosphopantothenate---cysteine ligase: Abiwalacus_13770.
  Pantetheine 4'-phosphate <=> Dephospho-CoA. ATP + Pantetheine 4'-phosphate <=> Diphosphate + Dephospho-CoA (R03035, EC 2.7.7.3). Catalysed by pantetheine-phosphate adenylyltransferase: coaD (Abiwalacus_25030).
  Pantothenate => D-4'-Phosphopantothenate. ATP + Pantothenate <=> ADP + D-4'-Phosphopantothenate (R03018, EC 2.7.1.33). Catalysed by type III pantothenate kinase: coaX (Abiwalacus_11420).
  Pantetheine 4'-phosphate <=> Dephospho-CoA. Dephospho-CoA + H2O <=> Pantetheine 4'-phosphate + AMP (R03036, EC 3.6.1.9). Catalysed by nucleoside triphosphate diphosphatase: mazG (Abiwalacus_06480).
  CoA + Apo-[acyl-carrier protein] => Acyl-carrier protein + Adenosine 3',5'-bisphosphate. CoA + Apo-[acyl-carrier protein] <=> Adenosine 3',5'-bisphosphate + Acyl-carrier protein (R01625, EC 2.7.8.7). Catalysed by holo-[acyl-carrier protein] synthase: acpS (Abiwalacus_16200).
  Pyruvate => (S)-2-Acetolactate. (S)-2-Acetolactate + CO2 <=> 2 Pyruvate (R00226, EC 2.2.1.6). Catalysed by acetolactate synthase I/II/III large subunit: Abiwalacus_00900; acetolactate synthase I/III small subunit: ilvH (Abiwalacus_09890).
  (S)-2-Acetolactate => (R)-2,3-Dihydroxy-3-methylbutanoate. (R)-2,3-Dihydroxy-3-methylbutanoate + NADP+ <=> (S)-2-Acetolactate + NADPH + H+ (R04439, EC 1.1.1.86). Catalysed by ketol-acid reductoisomerase: ilvC (Abiwalacus_15810).
  (R)-2,3-Dihydroxy-3-methylbutanoate => 3-Methyl-2-oxobutanoic acid. (R)-2,3-Dihydroxy-3-methylbutanoate <=> 3-Methyl-2-oxobutanoic acid + H2O (R04441, EC 4.2.1.9). Catalysed by dihydroxy-acid dehydratase: ilvD (Abiwalacus_12700).
  Pantetheine => Pantetheine 4'-phosphate. ATP + Pantetheine <=> ADP + Pantetheine 4'-phosphate (R02971, EC 2.7.1.33). Catalysed by type III pantothenate kinase: coaX.
  N-((R)-Pantothenoyl)-L-cysteine => (R)-4'-Phosphopantothenoyl-L-cysteine. ATP + N-((R)-Pantothenoyl)-L-cysteine <=> ADP + (R)-4'-Phosphopantothenoyl-L-cysteine (R04391, EC 2.7.1.33). Catalysed by type III pantothenate kinase: coaX.

Modules complete in this genome
  Valine/isoleucine biosynthesis, pyruvate => valine / 2-oxobutanoate => isoleucine (M00019)
  Pantothenate biosynthesis, valine/L-aspartate => pantothenate (M00119)
